FMN biosynthesis in Oryza brachyantha

Class: Cofactor biosynthesis. Proteins placed by automatic annotation (unreviewed entries).

Other members. Genes: OB01G40420 (J3L486), OB02G19840 (J3LBG7), LOC102715494 (J3MJG5)
